Novobiocin biosynthesis - Dickeya fangzhongdai DSM 101947
KEGG pathway dfn00401
Organism: Dickeya fangzhongdai DSM 101947 (Prokaryotes > Bacteria > Enterobacteria > Dickeya)
Projected from a reference pathway through KEGG orthologs, so not all of it need apply to this organism.
Class: Metabolism > Biosynthesis of other secondary metabolites

## Reactions
L-Tyrosine <=> 3-(4-Hydroxyphenyl)pyruvate. L-Tyrosine + 2-Oxoglutarate <=> 3-(4-Hydroxyphenyl)pyruvate + L-Glutamate (R00734, EC 2.6.1.1, 2.6.1.57, 2.6.1.9). Catalysed by aspartate aminotransferase: CVE23_08015; aspartate aminotransferase: CVE23_13655; histidinol-phosphate aminotransferase: CVE23_10125; aromatic-amino-acid transaminase: CVE23_18280.
Prephenate => 3-(4-Hydroxyphenyl)pyruvate. Prephenate + NAD+ <=> 3-(4-Hydroxyphenyl)pyruvate + CO2 + NADH + H+ (R01728, EC 1.3.1.12). Catalysed by chorismate mutase / prephenate dehydrogenase: tyrA (CVE23_16985).

## Compounds on the reference map, across all species
L-Tyrosine; L-Proline; Prephenate; 3-(4-Hydroxyphenyl)pyruvate; Coumermycin A1; Novobiocin; Clorobiocin; 3-Dimethylallyl-4-hydroxyphenylpyruvate; 3-Dimethylallyl-4-hydroxymandelic acid; 3-Dimethylallyl-4-hydroxybenzoate; 3-Dimethylallyl-4-hydroxybenzaldehyde; 3-Dimethylallyl-beta-hydroxy-L-tyrosyl-[pcp]; L-Tyrosyl-[pcp]; beta-Hydroxy-L-tyrosyl-[pcp]; beta-Keto-L-tyrosyl-[pcp]; 2-Hydroxy-beta-keto-L-tyrosyl-[pcp]; 3-Amino-4,7-dihydroxycoumarin; 3-Amino-4,7-dihydroxy-8-chlorocoumarin; L-Prolyl-[pcp]; Chlorobiocic acid; Novclobiocin 105; Novclobiocin 104; Novobiocic acid; Demethyldecarbamoylnovobiocin; Decarbamoylnovobiocin; 3-Methylpyrrole-2,4-dicarboxylic acid; Coumermic acid; Coumermycin D; dTDP-5-dimethyl-L-lyxose; Pyrrole-2-carbonyl-[pcp]; 8-Demethylnovobiocic acid; 5-[[(4,7-Dihydroxy-2-oxo-2H-1-benzopyran-3-yl)amino]carbonyl]-4-methyl-1H-pyrrole-3-carboxylate

## Drugs
Coumermycin (USAN)

## Related pathways
Arginine and proline metabolism; Phenylalanine, tyrosine and tryptophan biosynthesis; Polyketide sugar unit biosynthesis
